Organism: Clostridium neonatale. Proteins placed by automatic annotation (unreviewed entries).

Sub-pathway: FMN from riboflavin (ATP route)
Step 1 of 1: riboflavin kinase (EC 2.7.1.26); FAD synthase (EC 2.7.7.2). Genes: CQ394_08750 (A0A2A7MJQ4)
  riboflavin + ATP = FMN + ADP + H(+) [RHEA:14357]
  FMN + ATP + H(+) = FAD + diphosphate [RHEA:17237]

Pathway: FMN biosynthesis (cofactor biosynthesis) in Clostridium neonatale.
